KDO(2)-lipid A biosynthesis in Ectopseudomonas guguanensis

Class: Glycolipid biosynthesis. Proteins placed by automatic annotation (unreviewed entries).

Sub-pathway: KDO(2)-lipid A from CMP-3-deoxy-D-manno-octulosonate and lipid IV(A)
Step 3 of 4: Kdo2-lipid IVA acyltransferase (EC 2.3.1.241). Genes: lpxL (SAMN05216213_11591, A0A1H0XG21)
  an alpha-Kdo-(2->4)-alpha-Kdo-(2->6)-lipid IVA + a fatty acyl-[ACP] = an alpha-Kdo-(2->4)-alpha-Kdo-(2->6)-(acyl)-lipid IVA + holo-[ACP] [RHEA:69396]

Not placed at a step:
Other members. Genes: acpP (SAMN05216213_101204, A0A1H0K738)
